L-cysteine biosynthesis in Neisseria bacilliformis ATCC BAA-1200

Class: Amino-acid biosynthesis. Proteins placed by automatic annotation (unreviewed entries).

Sub-pathway: L-cysteine from L-serine
Step 1 of 2: serine O-acetyltransferase (EC 2.3.1.30). Genes: cysE (HMPREF9123_2923, F2BGR6)
  L-serine + acetyl-CoA = O-acetyl-L-serine + CoA [RHEA:24560]
Step 2 of 2: cysteine synthase (EC 2.5.1.47). Genes: cysK (HMPREF9123_0136, F2B8W1)
  O-acetyl-L-serine + hydrogen sulfide = L-cysteine + acetate [RHEA:14829]
